One subsystem of EMBL GEMs Loktanella soesokkakensis CECT 8367, a genome-scale metabolic model of Loktanella soesokkakensis CECT 8367: 4 reactions and 7 genes.
The model file names no subsystems; reactions are grouped by the subsystem or pathway that their identifiers have in BiGG, VMH, KEGG or MetaCyc, so a group may be only a fragment of its pathway.

- Dihydroxyacetone phosphate => Methylglyoxal + Phosphate in the cytosol. Methylglyoxal synthase (EC 4.2.3.3), encoded by CLV79_RS01185 [WP_085895193_1] (can also be spontaneous).
- H+ + Methylglyoxal + Nicotinamide adenine dinucleotide phosphate - reduced => Acetol + Nicotinamide adenine dinucleotide phosphate in the cytosol. Aldose reductase (methylglyoxal) (EC 1.1.1.-), encoded by CLV79_RS08040 [WP_085896087_1] or mgrA [WP_085896136_1].
- Reduced glutathione + Methylglyoxal => (R)-S-Lactoylglutathione in the cytosol. Lactoylglutathione lyase (EC 4.4.1.5), encoded by CLV79_RS06220 [WP_085894542_1] or CLV79_RS17850 [WP_085897953_1].
- H2O + (R)-S-Lactoylglutathione => Reduced glutathione + H+ + D-Lactate in the cytosol. Hydroxyacylglutathione hydrolase (EC 3.1.2.6), encoded by CLV79_RS17345 [WP_085897878_1] or CLV79_RS17910 [WP_085897962_1].

Genes: CLV79_RS08040, mgrA, CLV79_RS17345, CLV79_RS17910, CLV79_RS06220, CLV79_RS17850, CLV79_RS01185

Subsystem: Methylglyoxal Metabolism